A KEGG organism pathway
Organism: Rhodobacteraceae bacterium SC52 (Prokaryotes > Bacteria > Alphaproteobacteria > unclassified Paracoccaceae)
Projected from a reference pathway through KEGG orthologs, so not all of it need apply to this organism.
Only part of this genome's gene assignments is listed here.

Reaction sequence 1
Step 1: UDP-glucose => UDP-glucuronate. UDP-glucose + H2O + 2 NAD+ <=> UDP-glucuronate + 2 NADH + 2 H+ (R00286, EC 1.1.1.22). Catalysed by UDPglucose 6-dehydrogenase: G5B39_18310.
Step 2: UDP-glucuronate <=> UDP-D-galacturonate (R01385, EC 5.1.3.6). Catalysed by UDP-glucuronate 4-epimerase: G5B39_18545.

Further reactions
L-Galactose => L-Galactono-1,4-lactone. L-Galactose + NAD+ <=> L-Galactono-1,4-lactone + NADH + H+ (R07675, EC 1.1.1.122). Catalysed by D-threo-aldose 1-dehydrogenase: G5B39_15360.
D-Glucuronolactone <=> D-Glucarate. D-Glucuronolactone + NAD+ + 2 H2O <=> D-Glucarate + NADH + H+ (R02957, EC 1.2.1.3). Catalysed by aldehyde dehydrogenase (NAD+): G5B39_03195, G5B39_03575, G5B39_04095, G5B39_15305.
2,5-Dioxopentanoate <=> 2-Oxoglutarate. 2,5-Dioxopentanoate + NADP+ + H2O <=> 2-Oxoglutarate + NADPH + H+ (R00264, EC 1.2.1.26, 1.2.1.3). Catalysed by aldehyde dehydrogenase (NAD+): G5B39_03195, G5B39_03575, G5B39_04095, G5B39_15305; 2,5-dioxopentanoate dehydrogenase: G5B39_14635.

Name of this pathway: Ascorbate and aldarate metabolism - Rhodobacteraceae bacterium SC52
KEGG pathway faq00053
Class: Metabolism > Carbohydrate metabolism

Modules complete in this genome
UDP-GlcA/GalA biosynthesis, UDP-Glc => UDP-GlcA => UDP-GalA (M00999)
